Chorismate biosynthesis in Veillonella dispar ATCC 17748

Class: Metabolic intermediate biosynthesis. Proteins placed by automatic annotation (unreviewed entries).

Sub-pathway: chorismate from D-erythrose 4-phosphate and phosphoenolpyruvate
Step 2 of 7: 3-dehydroquinate synthase (EC 4.2.3.4). Genes: aroB (VEIDISOL_00289, C4FNY1)
  7-phospho-2-dehydro-3-deoxy-D-arabino-heptonate = 3-dehydroquinate + phosphate [RHEA:21968]
Step 3 of 7: 3-dehydroquinate dehydratase (EC 4.2.1.10). Genes: aroD (VEIDISOL_00283, C4FNX5)
  3-dehydroquinate = 3-dehydroshikimate + H2O [RHEA:21096]
Step 5 of 7: shikimate kinase (EC 2.7.1.71). Genes: aroK (VEIDISOL_00285, C4FNX7), aroK (VEIDISOL_00967, C4FPZ1), aroK (VEIDISOL_01303, C4FR80)
  shikimate + ATP = 3-phosphoshikimate + ADP + H(+) [RHEA:13121]
Step 6 of 7: 3-phosphoshikimate 1-carboxyvinyltransferase (EC 2.5.1.19). Genes: aroA (VEIDISOL_00288, C4FNY0)
  3-phosphoshikimate + phosphoenolpyruvate = 5-O-(1-carboxyvinyl)-3-phosphoshikimate + phosphate [RHEA:21256]
Step 7 of 7: chorismate synthase (EC 4.2.3.5). Genes: aroC (VEIDISOL_00287, C4FNX9)
  5-O-(1-carboxyvinyl)-3-phosphoshikimate = chorismate + phosphate [RHEA:21020]
